Organism: Homo sapiens
Evidence: text mining, prediction, high-throughput screens or automatic expansion of pathway diagrams; not curated as such by hand

Text-mined or predicted regulation:
1. Signalling regulators without a cited paper, each acts on [this gene product]: MTOR [REACH]
2. E2F4 (Transcription factor E2F4) regulates transcription of [this gene product] [ARACNe-GTEx, ENCODE-proximal, PAZAR, DoRothEA confidence D; PMID 21247883]
3. Transcription factors without a cited paper, each regulates transcription of [this gene product]: ARID2, ATF2, CEBPZ, CREB1, CREM, CXXC4, ETS1, ETV4, FOXK2, HBP1, IRF2, KLF13, MAF, MEF2A, MXI1, MYBL2, MYNN, NEUROD1, NFE2L2, NR4A1, PAX6, RARA, SIX5, SMAD5, SOX6, SP4, TGIF2, THAP1, ZBED1, ZBTB33, ZC3H8, ZEB2, ZFX, ZHX1, ZNF24, ZNF274, ZNF384, ZNF766 [ReMap, DoRothEA confidence D]; BCL11A, FOSL1, JUND, NRF1 [ENCODE-proximal, ReMap, DoRothEA confidence D]; BCL3, BCLAF1, CTCFL, GATA2, RAD21, SIN3A, SMARCA4, SMARCB1, TAF7, TAL1 [ENCODE-proximal]; CEBPA [HOCOMOCO, JASPAR, PAZAR, DoRothEA confidence C]; CEBPD [HOCOMOCO, JASPAR, ReMap, DoRothEA confidence C]; CTCF [ENCODE-proximal, HOCOMOCO, PAZAR, DoRothEA confidence C]; E2F7, TFDP1 [ARACNe-GTEx, ReMap, DoRothEA confidence C]; FOXA1, FOXP1, HNF4A, MITF, STAT1, TFAP2C [PAZAR, DoRothEA confidence D]
4. Phosphorylation at Ser11 by MTOR [REACH]

Target: RCC1
Identifier: P18754
Protein name: Regulator of chromosome condensation